L-proline biosynthesis in Gordonia araii NBRC 100433

Class: Amino-acid biosynthesis. Proteins placed by automatic annotation (unreviewed entries).

Sub-pathway: L-glutamate 5-semialdehyde from L-glutamate
Step 1 of 2: glutamate 5-kinase (EC 2.7.2.11). Genes: proB (GOARA_063_01880, G7H564)
  L-glutamate + ATP = L-glutamyl 5-phosphate + ADP [RHEA:14877]
Step 2 of 2: glutamate-5-semialdehyde dehydrogenase (EC 1.2.1.41). Genes: proA (GOARA_062_00040, G7H4G1)
  L-glutamate 5-semialdehyde + phosphate + NADP(+) = L-glutamyl 5-phosphate + NADPH + H(+) [RHEA:19541]

Sub-pathway: L-proline from L-glutamate 5-semialdehyde
Step 1 of 1: pyrroline-5-carboxylate reductase (EC 1.5.1.2). Genes: proC (GOARA_045_00270, G7H1E8)
  L-proline + NAD(+) = (S)-1-pyrroline-5-carboxylate + NADH + 2 H(+) [RHEA:14105]
  L-proline + NADP(+) = (S)-1-pyrroline-5-carboxylate + NADPH + 2 H(+) [RHEA:14109]
